# Inositol phosphate metabolism - Pseudomonas fakonensis
KEGG pathway pfak00562
Organism: Pseudomonas fakonensis (Prokaryotes > Bacteria > other Gammaproteobacteria > Pseudomonas)
Derived from the reference map by orthology, which does not show that the pathway is active here.
Class: Metabolism > Carbohydrate metabolism

Reactions:
  1D-myo-Inositol 3-phosphate => myo-Inositol. 1D-myo-Inositol 3-phosphate + H2O <=> myo-Inositol + Orthophosphate (R01187, EC 3.1.3.25). Catalysed by myo-inositol-1(or 4)-monophosphatase: KSS94_22355.
  Inositol 1-phosphate => myo-Inositol. Inositol 1-phosphate + H2O <=> myo-Inositol + Orthophosphate (R01185, EC 3.1.3.25). Catalysed by myo-inositol-1(or 4)-monophosphatase: KSS94_22355.
  3-Oxopropanoate => Acetyl-CoA. 3-Oxopropanoate + CoA + NAD+ <=> Acetyl-CoA + CO2 + NADH + H+ (R00705, EC 1.2.1.18, 1.2.1.27). Catalysed by malonate-semialdehyde dehydrogenase (acetylating) / methylmalonate-semialdehyde dehydrogenase: KSS94_23570, KSS94_23635, KSS94_10200, KSS94_12175.
  3-Oxopropanoate => Acetyl-CoA. 3-Oxopropanoate + CoA + NADP+ <=> Acetyl-CoA + CO2 + NADPH + H+ (R00706, EC 1.2.1.18). Catalysed by malonate-semialdehyde dehydrogenase (acetylating) / methylmalonate-semialdehyde dehydrogenase: KSS94_23570, KSS94_23635, KSS94_10200, KSS94_12175.
  Glycerone phosphate => D-Glyceraldehyde 3-phosphate. D-Glyceraldehyde 3-phosphate <=> Glycerone phosphate (R01015, EC 5.3.1.1). Catalysed by triosephosphate isomerase (TIM): tpiA (KSS94_03745).
  myo-Inositol 4-phosphate => myo-Inositol. myo-Inositol 4-phosphate + H2O <=> myo-Inositol + Orthophosphate (R01186, EC 3.1.3.25). Catalysed by myo-inositol-1(or 4)-monophosphatase: KSS94_22355.
  Phytic acid => D-myo-Inositol 1,2,4,5,6-pentakisphosphate. Phytic acid + H2O <=> D-myo-Inositol 1,2,4,5,6-pentakisphosphate + Orthophosphate (R03371, EC 3.1.3.8). Catalysed by 3-phytase: KSS94_10715.
